Organism: Carica papaya
Source: MapMan bin assignment (PLAZA 5.0)

Genes assigned to this bin (8):
Cpa.g.sc11.45, Cpa.g.sc126.38, Cpa.g.sc20.126, Cpa.g.sc21.18, Cpa.g.sc28.80, Cpa.g.sc28.81, Cpa.g.sc55.26, Cpa.g.sc77.60

MapMan bin: Solute transport > channels > mechanosensitive ion channel (MSL)
Identifier: 24.3.5
Parent bin: Solute transport > channels
